Protein modification > phosphorylation > protein serine/threonine phosphatase superfamily > PPP Fe-Zn-dependent phosphatase families > PP2A-class  phosphatase complexes > regulatory component B
Miscanthus sinensis, MapMan bin assignment (PLAZA 5.0)

Identifier: 18.4.25.1.2.2
Parent bin: Protein modification > phosphorylation > protein serine/threonine phosphatase superfamily > PPP Fe-Zn-dependent phosphatase families > PP2A-class  phosphatase complexes

Genes assigned to this bin (7):
Misin08G201700, Misin08G075300, Misin19G164200, Misin05G187800, Misin18G166800, Misin06G190400, Misin07G096300
